Pathway: Carbon fixation in photosynthetic organisms - Aciduricibacillus chroicocephali
KEGG pathway achp00710
Organism: Aciduricibacillus chroicocephali (Prokaryotes > Bacteria > Bacilli > Aciduricibacillus)
Derived from the reference map by orthology, which does not show that the pathway is active here.
Only part of this genome's gene assignments is listed here.
Class: Metabolism > Energy metabolism

Reductive pentose phosphate cycle (Calvin cycle) (module M00165, partly present):
1. CO2 + D-Ribulose 1,5-bisphosphate => 3-Phospho-D-glycerate. Reaction R00024.
2. 3-Phospho-D-glycerate => 3-Phospho-D-glyceroyl phosphate. ATP + 3-Phospho-D-glycerate <=> ADP + 3-Phospho-D-glyceroyl phosphate (R01512, EC 2.7.2.3). Catalysed by phosphoglycerate kinase: QR721_09855.
3. 3-Phospho-D-glyceroyl phosphate => D-Glyceraldehyde 3-phosphate. D-Glyceraldehyde 3-phosphate + Orthophosphate + NAD+ <=> 3-Phospho-D-glyceroyl phosphate + NADH + H+ (R01061, EC 1.2.1.59). Catalysed by glyceraldehyde-3-phosphate dehydrogenase (NAD(P)+) (phosphorylating): QR721_08920. Alternatively: D-Glyceraldehyde 3-phosphate + Orthophosphate + NADP+ <=> 3-Phospho-D-glyceroyl phosphate + NADPH + H+ (R01063, EC 1.2.1.59). Catalysed by glyceraldehyde-3-phosphate dehydrogenase (NAD(P)+) (phosphorylating): QR721_08920.
4. D-Glyceraldehyde 3-phosphate <=> Glycerone phosphate (R01015, EC 5.3.1.1). Catalysed by triosephosphate isomerase (TIM): tpiA (QR721_09850).
5. D-Glyceraldehyde 3-phosphate + Glycerone phosphate => D-Fructose 1,6-bisphosphate. D-Fructose 1,6-bisphosphate <=> Glycerone phosphate + D-Glyceraldehyde 3-phosphate (R01068, EC 4.1.2.13). Catalysed by fructose-bisphosphate aldolase, class I: QR721_13135.
6. D-Fructose 1,6-bisphosphate => D-Fructose 6-phosphate. D-Fructose 1,6-bisphosphate + H2O <=> D-Fructose 6-phosphate + Orthophosphate (R00762, EC 3.1.3.11). Catalysed by fructose-1,6-bisphosphatase II: glpX (QR721_11375).
7. D-Fructose 6-phosphate + D-Glyceraldehyde 3-phosphate <=> D-Erythrose 4-phosphate + D-Xylulose 5-phosphate (R01067, EC 2.2.1.1). Catalysed by transketolase: tkt (QR721_06600).
8. D-Erythrose 4-phosphate + Glycerone phosphate => Sedoheptulose 1,7-bisphosphate. Sedoheptulose 1,7-bisphosphate <=> Glycerone phosphate + D-Erythrose 4-phosphate (R01829, EC 4.1.2.13). Catalysed by fructose-bisphosphate aldolase, class I: QR721_13135.
9. From the product of step 7: D-Erythrose 4-phosphate + D-Fructose 6-phosphate => Sedoheptulose 7-phosphate + D-Glyceraldehyde 3-phosphate. Sedoheptulose 7-phosphate + D-Glyceraldehyde 3-phosphate <=> D-Erythrose 4-phosphate + D-Fructose 6-phosphate (R08575, EC 2.2.1.2). Catalysed by transaldolase: fsa (QR721_11385).
10. From the product of step 8: Sedoheptulose 1,7-bisphosphate => Sedoheptulose 7-phosphate. Reaction R01845.
11. Sedoheptulose 7-phosphate + D-Glyceraldehyde 3-phosphate <=> D-Ribose 5-phosphate + D-Xylulose 5-phosphate (R01641, EC 2.2.1.1). Catalysed by transketolase: tkt.
12. D-Ribose 5-phosphate <=> D-Ribulose 5-phosphate (R01056, EC 5.3.1.6). Catalysed by ribose 5-phosphate isomerase B: rpiB (QR721_11225).
13. From the product of step 11: D-Xylulose 5-phosphate => D-Ribulose 5-phosphate. D-Ribulose 5-phosphate <=> D-Xylulose 5-phosphate (R01529, EC 5.1.3.1). Catalysed by ribulose-phosphate 3-epimerase: rpe (QR721_05805).
14. D-Ribulose 5-phosphate => D-Ribulose 1,5-bisphosphate. Reaction R01523.

Further reactions:
  Oxaloacetate => (S)-Malate. (S)-Malate + NAD+ <=> Oxaloacetate + NADH + H+ (R00342, EC 1.1.1.37). Catalysed by malate dehydrogenase: mdh (QR721_08950).
  Oxaloacetate => Phosphoenolpyruvate. ATP + Oxaloacetate <=> ADP + Phosphoenolpyruvate + CO2 (R00341, EC 4.1.1.49). Catalysed by phosphoenolpyruvate carboxykinase (ATP): pckA (QR721_09345).
